NAD biosynthesis in Staphylococcus epidermidis ATCC 12228

Genome GCF_000007645.1 (Bacilli); 3 of 9 orthologous groups present.

- PncB, Nicotinate phosphoribosyltransferase (COG1488; EC 6.3.4.21): SE_RS07770 (WP_001830368.1, 489 aa)
- NadD, Nicotinate mononucleotide adenylyltransferase (COG1057; EC 2.7.7.18): SE_RS06065 (WP_001831250.1, 191 aa)
- NadE, NAD+ synthase (COG0171; EC 6.3.1.5): SE_RS07765 (WP_001832476.1, 275 aa)
Not found in this genome: NadB (COG0029), NadA (COG0379), NadC (COG0157), NadR (COG1056), PncC (COG1546), NadR3 (COG3172)
